A KEGG organism pathway
Organism: Parabacteroides merdae (Prokaryotes > Bacteria > Bacteroidota > Parabacteroides)
The steps and any description are KEGG's general ones. This genome's genes are matched to them by orthology.

## Interactions and regulation (reference wiring, genes placed by orthology)
Orthophosphate is linked to the complex of pstB3 + pstA1 + INE87_03135 [pstC] + pstS (relation type not given).
Spermidine/Putrescine is linked to the complex of INE87_01136 [potA] + potB + INE87_01134 [potC] + INE87_01133 [potD] (relation type not given).
Molybdate is linked to modF (relation type not given).
Lipoprotein is linked to the complex of lolD + lolE_1/lolE_2 (relation type not given).
Lipopolysaccharide is linked to the complex of lptB + INE87_00270 [lptG] + INE87_02165 [lptF] (relation type not given).
Betaine/Choline/L-Proline is linked to the complex of gbuA + opuAB + INE87_03868 [proX] (relation type not given).
Phospholipid is linked to the complex of metN + mlaE + INE87_01899 [mlaD] (relation type not given).
Zinc cation is linked to the complex of INE87_02520 [znuC] + znuB + znuA (relation type not given).

## Genes
modF (INE87_01732): ABC transporter ATP-binding protein ModF [K05776]
INE87_01133: Bacterial extracellular solute-binding protein [K11069]
INE87_01134: Binding-protein-dependent transport system inner membrane component [K11070]
potB (INE87_01135): Spermidine/putrescine transport system permease protein PotB [K11071]
INE87_01136: ABC transporter [K11072; EC 7.6.2.11]
INE87_03868: Substrate binding domain of ABC-type glycine betaine transport system [K02002]
opuAB (INE87_03867): Glycine betaine transport system permease protein OpuAB [K02001]
gbuA (INE87_03866): Glycine betaine/carnitine transport ATP-binding protein GbuA [K02000; EC 7.6.2.9]
INE87_01899: MlaD protein [K02067]
mlaE (INE87_03155): Intermembrane phospholipid transport system permease protein MlaE [K02066]
metN (INE87_03154): Methionine import ATP-binding protein MetN [K02065]
pstS (INE87_03040): Phosphate-binding protein PstS [K02040]
INE87_03135: Binding-protein-dependent transport system inner membrane component [K02037]
pstA1 (INE87_03134): Phosphate transport system permease protein PstA 1 [K02038]
pstB3 (INE87_03133): Phosphate import ATP-binding protein PstB 3 [K02036; EC 7.3.2.1]
znuA (INE87_02521): High-affinity zinc uptake system binding-protein ZnuA [K09815]
znuB (INE87_02796): High-affinity zinc uptake system membrane protein ZnuB [K09816]
INE87_02520: ABC transporter [K09817; EC 7.2.2.20]
lolE_1 (INE87_02972): Lipoprotein-releasing system transmembrane protein LolE [K09808]
lolE_2 (INE87_03579): Lipoprotein-releasing system transmembrane protein LolE [K09808]
lolD (INE87_02503): Lipoprotein-releasing system ATP-binding protein LolD [K09810; EC 7.6.2.-]
INE87_02165: Lipopolysaccharide export system permease LptF/LptG [K07091]
INE87_00270: Lipopolysaccharide export system permease LptF/LptG [K11720]
lptB (INE87_03156): Lipopolysaccharide export system ATP-binding protein LptB [K06861; EC 7.5.2.5]
ftsX (INE87_03145): Cell division protein FtsX [K09811]
ftsE (INE87_03583): Cell division ATP-binding protein FtsE [K09812]
irtA (INE87_03642): Iron import ATP-binding/permease protein IrtA [K14698; EC 7.-.-.-]
INE87_03643: putative ABC transporter ATP-binding protein [K14699; EC 7.-.-.-]
msbA (INE87_03127): Lipid A export ATP-binding/permease protein MsbA [K11085; EC 7.5.2.6]

Name of this pathway: ABC transporters - Parabacteroides merdae
KEGG pathway pmer02010
Class: Environmental Information Processing > Membrane transport
